Insulin receptor substrate 1 with Phosphorylation (Insulin receptor substrate 4, Irs4, UniProt Q9Z0Y7)

Organism: Mus musculus

Function:
Acts as an interface between multiple growth factor receptors possessing tyrosine kinase activity, such as insulin receptor, IGF1R and FGFR1, and a complex network of intracellular signaling molecules containing SH2 domains. Involved in the IGF1R mitogenic signaling pathway. Promotes the AKT1 signaling pathway and BAD phosphorylation during insulin stimulation without activation of RPS6KB1 or the inhibition of apoptosis. Interaction with GRB2 enhances insulin-stimulated mitogen-activated protein kinase activity. May be involved in nonreceptor tyrosine kinase signaling in myoblasts. Plays a pivotal role in the proliferation/differentiation of hepatoblastoma cell through EPHB2 activation upon IGF1 stimulation. May play a role in the signal transduction in response to insulin and to a lesser extent in response to IL4 and GH on mitogenesis. Plays a role in growth, reproduction and glucose homeostasis. May act as negative regulators of the IGF1 signaling pathway by suppressing the function of IRS1 and IRS2.

Reactions it takes part in:
Insulin receptor substrate 1 => Insulin receptor substrate 1 with Phosphorylation; catalysed by Insulin receptor
Insulin receptor substrate 1 with Phosphorylation + SHC-transforming protein 1 with phosphorylation + Growth factor receptor-bound protein 2 => GRB2-IRS-SHC complex
Phosphatidylinositol 4,5-bisphosphate 3-kinase + Insulin receptor substrate 1 with Phosphorylation + Insulin receptor substrate 2 with Phosphorylation => Phosphatidylinositol 4,5-bisphosphate 3-kinase complex